EMBL GEMs Ruania albidiflava DSM 18029: Pentose phosphate pathway
Organism: Ruania albidiflava DSM 18029
11 reactions and 14 genes.
The model file names no subsystems; reactions are grouped by the subsystem or pathway that their identifiers have in BiGG, VMH, KEGG or MetaCyc, so a group may be only a fragment of its pathway.

1. 2-dehydro-3-deoxy-phosphogluconate aldolase (EDA), EC 4.1.2.55
   2-Dehydro-3-deoxy-D-gluconate 6-phosphate -> Glyceraldehyde 3-phosphate + Pyruvate  (cytosol)
   Genes: WP_022919249.1

2. Transaldolase (TALA), EC 2.2.1.2
   Glyceraldehyde 3-phosphate + Sedoheptulose 7-phosphate <-> D-Erythrose 4-phosphate + D-Fructose 6-phosphate  (cytosol)
   Genes: WP_022916403.1

3. Sedoheptulose 1,7-bisphosphate D-glyceraldehyde-3-phosphate-lyase (FBA3), EC 4.1.2.13
   Sedoheptulose 1,7-bisphosphate <-> Dihydroxyacetone phosphate + D-Erythrose 4-phosphate  (cytosol)
   Genes: WP_022916513.1

4. Transketolase (TKT2), EC 2.2.1.1
   D-Erythrose 4-phosphate + D-Xylulose 5-phosphate <-> D-Fructose 6-phosphate + Glyceraldehyde 3-phosphate  (cytosol)
   Genes: WP_022916402.1

5. Transketolase (TKT1), EC 2.2.1.1
   Alpha-D-Ribose 5-phosphate + D-Xylulose 5-phosphate <-> Glyceraldehyde 3-phosphate + Sedoheptulose 7-phosphate  (cytosol)
   Genes: WP_022916402.1

6. Beta-D-Glucose-6-phosphate NADP+ 1-oxoreductase (G6PBDH), EC 1.1.1.49
   NADP+ + Beta D glucose 6 phosphate -> 6-phospho-D-glucono-1,5-lactone + H+ + NADPH  (cytosol)
   Genes: WP_022918009.1

7. Glucose 6-phosphate dehydrogenase (G6PDH2r), EC 1.1.1.49
   D-Glucose 6-phosphate + NADP+ <-> 6-phospho-D-glucono-1,5-lactone + H+ + NADPH  (cytosol)
   Genes: WP_022916404.1 or WP_022918009.1

8. 6-phosphogluconolactonase (PGL), EC 3.1.1.31
   6-phospho-D-glucono-1,5-lactone + H2O -> 6-Phospho-D-gluconate + H+  (cytosol)
   Genes: WP_022916406.1

9. Phosphogluconate dehydrogenase (GND), EC 1.1.1.44
   6-Phospho-D-gluconate + NADP+ -> CO2 + NADPH + D-Ribulose 5-phosphate  (cytosol)
   Genes: WP_022917305.1 or WP_022918063.1

10. Ribulose 5-phosphate 3-epimerase (RPE), EC 5.1.3.1
   D-Ribulose 5-phosphate <-> D-Xylulose 5-phosphate  (cytosol)
   Genes: WP_022916274.1

11. Ribose-5-phosphate isomerase (RPI), EC 5.3.1.6
   Alpha-D-Ribose 5-phosphate <-> D-Ribulose 5-phosphate  (cytosol)
   Genes: WP_022918959.1 or WP_022918976.1 or WP_022919306.1 or WP_027286386.1

Genes: WP_022919249.1, WP_022916513.1, WP_022918009.1, WP_022916404.1, WP_022917305.1, WP_022918063.1, WP_022916406.1, WP_022916274.1, WP_022918959.1, WP_022918976.1, WP_022919306.1, WP_027286386.1, WP_022916403.1, WP_022916402.1